Iron-sulfur cluster biosynthesis in Lodderomyces orthopsilosis Co 90-125

Class: Cofactor biosynthesis. Proteins placed by automatic annotation (unreviewed entries).

Other members. Genes: CORT_0G02700 (H8XAU9)
